MapMan bin: Cytoskeleton organisation > microtubular network > microtubule Tubulin heterodimer formation > CCT-interacting tubulin folding cofactor (PLP3)
Species: Selaginella moellendorffii
Database: MapMan bin assignment (PLAZA 5.0)
Identifier: 20.1.2.3
Parent bin: Cytoskeleton organisation > microtubular network > microtubule Tubulin heterodimer formation

Genes assigned to this bin (1):
- SMO164G0166
